Heme O biosynthesis in Azoarcus indigens

Class: Porphyrin-containing compound metabolism. Proteins placed by automatic annotation (unreviewed entries).

Sub-pathway: heme O from protoheme
Step 1 of 1: heme o synthase (EC 2.5.1.141). Genes: ctaB (C7389_104152, A0A4R6E9U0), ctaB (C7389_103184, A0A4R6ECF9)
  heme b + (2E,6E)-farnesyl diphosphate + H2O = Fe(II)-heme o + diphosphate [RHEA:28070]
